# Pentose and glucuronate interconversions - Candidatus Nitrotoga arctica
KEGG pathway narc00040
Organism: Candidatus Nitrotoga arctica (Prokaryotes > Bacteria > Betaproteobacteria > Nitrotoga)
The steps and any description are KEGG's general ones. This genome's genes are matched to them by orthology.
Class: Metabolism > Carbohydrate metabolism

[Reactions]
- UDP-glucose <=> UDP-glucuronate. UDP-glucose + H2O + 2 NAD+ <=> UDP-glucuronate + 2 NADH + 2 H+ (R00286, EC 1.1.1.22). Catalysed by UDPglucose 6-dehydrogenase: udg (NTG6680_2779).
- D-Glucuronate <=> L-Gulonate. L-Gulonate + NADP+ <=> D-Glucuronate + NADPH + H+ (R01481, EC 1.1.1.2). Catalysed by alcohol dehydrogenase (NADP+): NTG6680_2726.
- D-Glucose 1-phosphate => UDP-glucose. UTP + D-Glucose 1-phosphate <=> Diphosphate + UDP-glucose (R00289, EC 2.7.7.9). Catalysed by UTP--glucose-1-phosphate uridylyltransferase: galU (NTG6680_1589).
- D-Ribulose 5-phosphate <=> D-Xylulose 5-phosphate (R01529, EC 5.1.3.1). Catalysed by ribulose-phosphate 3-epimerase: rpe (NTG6680_0636), rpe (NTG6680_1752).
- D-Ribulose <=> D-Ribulose 5-phosphate. ATP + D-Ribulose <=> ADP + D-Ribulose 5-phosphate (R01526, EC 2.7.1.47). Catalysed by D-ribulokinase: PSK (NTG6680_0515).
- D-Ribulose 1-phosphate <=> Glycerone phosphate + Glycolaldehyde (R12696, EC 4.1.2.17). Catalysed by L-fuculose-phosphate aldolase: ald (NTG6680_2431).
